One subsystem of AGORA2 Gemmiger formicilis ERR2221191, a genome-scale metabolic model of Gemmiger formicilis ERR2221191, version 2.01: 18 reactions and 2 genes.
Reactions are grouped by the subsystem they have in other AGORA2 strains.

- L-alanyl-L-aspartate + H2O <=> L-alanine + L-aspartate in the cytoplasm. Hydrolysis of L-alanyl-L-aspartate (EC 3.4.11.23), encoded by ERR2221191.contigs.RAST.CDS.2684 or ERR2221191.contigs.RAST.CDS.377.
- L-alanyl-L-glutamine + H2O <=> L-alanine + L-glutamine in the cytoplasm. Hydrolysis of L-alanyl-L-glutamine (EC 3.4.11.23), encoded by ERR2221191.contigs.RAST.CDS.2684 or ERR2221191.contigs.RAST.CDS.377.
- L-alanyl-L-glutamate + H2O <=> L-alanine + L-glutamate in the cytoplasm. Hydrolysis of L-alanyl-L-glutamate (EC 3.4.11.23), encoded by ERR2221191.contigs.RAST.CDS.2684 or ERR2221191.contigs.RAST.CDS.377.
- L-alanylglycine + H2O <=> L-alanine + Glycine in the cytoplasm. Hydrolysis of L-alanylglycine (EC 3.4.11.23), encoded by ERR2221191.contigs.RAST.CDS.2684 or ERR2221191.contigs.RAST.CDS.377.
- L-alanyl-L-histidine + H2O <=> L-alanine + L-histidine in the cytoplasm. Hydrolysis of L-alanyl-L-histidine (EC 3.4.11.23), encoded by ERR2221191.contigs.RAST.CDS.2684 or ERR2221191.contigs.RAST.CDS.377.
- L-alanyl-L-leucine + H2O <=> L-alanine + L-leucine in the cytoplasm. Hydrolysis of L-alanyl-L-leucine (EC 3.4.11.23), encoded by ERR2221191.contigs.RAST.CDS.2684 or ERR2221191.contigs.RAST.CDS.377.
- L-alanyl-L-threonine + H2O <=> L-alanine + L-threonine in the cytoplasm. Hydrolysis of L-alanyl-L-threonine (EC 3.4.11.23), encoded by ERR2221191.contigs.RAST.CDS.2684 or ERR2221191.contigs.RAST.CDS.377.
- H2O + L-methionyl-L-alanine <=> L-alanine + L-methionine in the cytoplasm. Hydrolysis of L-methionyl-L-alanine (EC 3.4.11.23), encoded by ERR2221191.contigs.RAST.CDS.2684 or ERR2221191.contigs.RAST.CDS.377.
- Glycyl-L-methionine + H2O <=> Glycine + L-methionine in the cytoplasm. Hydrolysis of Glycyl-L-methionine (EC 3.4.11.23), encoded by ERR2221191.contigs.RAST.CDS.2684 or ERR2221191.contigs.RAST.CDS.377.
- Glycyl-L-asparagine + H2O <=> L-asparagine + Glycine in the cytoplasm. Hydrolysis of Glycyl-L-asparagine (EC 3.4.11.23), encoded by ERR2221191.contigs.RAST.CDS.2684 or ERR2221191.contigs.RAST.CDS.377.
- Glycyl-L-aspartate + H2O <=> L-aspartate + Glycine in the cytoplasm. Hydrolysis of Glycyl-L-aspartate (EC 3.4.11.23), encoded by ERR2221191.contigs.RAST.CDS.2684 or ERR2221191.contigs.RAST.CDS.377.
- Glycyl-L-glutamine + H2O <=> L-glutamine + Glycine in the cytoplasm. Hydrolysis of Glycyl-L-glutamine (EC 3.4.11.23), encoded by ERR2221191.contigs.RAST.CDS.2684 or ERR2221191.contigs.RAST.CDS.377.
- Glycyl-L-glutamate + H2O <=> L-glutamate + Glycine in the cytoplasm. Hydrolysis of Glycyl-L-glutamate (EC 3.4.11.23), encoded by ERR2221191.contigs.RAST.CDS.2684 or ERR2221191.contigs.RAST.CDS.377.
- Glycylleucine + H2O <=> Glycine + L-leucine in the cytoplasm. Hydrolysis of Glycylleucine (EC 3.4.11.2), encoded by ERR2221191.contigs.RAST.CDS.2684 or ERR2221191.contigs.RAST.CDS.377.
- Glycylphenylalanine + H2O <=> Glycine + L-phenylalanine in the cytoplasm. Hydrolysis of Glycylphenylalanine (EC 3.4.11.2), encoded by ERR2221191.contigs.RAST.CDS.2684 or ERR2221191.contigs.RAST.CDS.377.
- Glycylproline + H2O <=> Glycine + L-proline in the cytoplasm. Hydrolysis of Prolylglycine (EC 3.4.13.18), encoded by ERR2221191.contigs.RAST.CDS.2684 or ERR2221191.contigs.RAST.CDS.377.
- Glycyl-L-tyrosine + H2O <=> Glycine + L-tyrosine in the cytoplasm. Hydrolysis of Glycyl-L-tyrosine (EC 3.4.11.23), encoded by ERR2221191.contigs.RAST.CDS.2684 or ERR2221191.contigs.RAST.CDS.377.
- Gly-Cys + H2O => L-cysteine + Glycine in the cytoplasm. Gly-Cys aminopeptidase, encoded by ERR2221191.contigs.RAST.CDS.2684 or ERR2221191.contigs.RAST.CDS.377.

Subsystem: Peptide metabolism